L-leucine biosynthesis in Escherichia coli O127:H6 str. E2348/69

Class: Amino-acid biosynthesis. Proteins placed by automatic annotation (unreviewed entries).

Sub-pathway: L-leucine from 3-methyl-2-oxobutanoate
Step 3 of 4: 3-isopropylmalate dehydrogenase (EC 1.1.1.85). Genes: leuB (E2348C_0078, B7UIC3)
  (2R,3S)-3-isopropylmalate + NAD(+) = 4-methyl-2-oxopentanoate + CO2 + NADH [RHEA:32271]
Step 4 of 4: branched-chain-amino-acid transaminase (EC 2.6.1.42). Genes: ilvE (E2348C_4072, B7UMM7)
  L-isoleucine + 2-oxoglutarate = (S)-3-methyl-2-oxopentanoate + L-glutamate [RHEA:24801]
  L-valine + 2-oxoglutarate = 3-methyl-2-oxobutanoate + L-glutamate [RHEA:24813]
  L-leucine + 2-oxoglutarate = 4-methyl-2-oxopentanoate + L-glutamate [RHEA:18321]
